DUMP biosynthesis in Reyranella soli

Class: Pyrimidine metabolism. Proteins placed by automatic annotation (unreviewed entries).

Sub-pathway: dUMP from dCTP (dUTP route)
Step 1 of 2: dCTP deaminase (EC 3.5.4.13). Genes: dcd (RSO01_66030, A0A512NKG1)
  dCTP + H2O + H(+) = dUTP + NH4(+) [RHEA:22680]
Step 2 of 2: dUTP diphosphatase (EC 3.6.1.23). Genes: dut (RSO01_91770, A0A512NST6)
  dUTP + H2O = dUMP + diphosphate + H(+) [RHEA:10248]
